Organism: Belnapia rosea. Proteins placed by automatic annotation (unreviewed entries).

Sub-pathway: 2-hydroxy-3-oxosuccinate from L-tartrate
Step 1 of 1: D-malate dehydrogenase (decarboxylating) (EC 1.1.1.83); tartrate dehydrogenase (EC 1.1.1.93); tartrate decarboxylase (EC 4.1.1.73). Genes: SAMN04487779_10011166 (A0A1G6MDF9)
  (R)-malate + NAD(+) = pyruvate + CO2 + NADH [RHEA:18365]
  (2R,3R)-tartrate + NAD(+) = 2-hydroxy-3-oxosuccinate + NADH + H(+) [RHEA:15209]
  (2R,3R)-tartrate + H(+) = (R)-glycerate + CO2 [RHEA:13317]
  tartrate + NAD(+) = 2-hydroxy-3-oxosuccinate + NADH + H(+) [RHEA:18853]
  (2R,3S)-tartrate + NAD(+) = 2-hydroxy-3-oxosuccinate + NADH + H(+) [RHEA:16457]
Step 1 of 1: tartrate dehydrogenase (EC 1.1.1.93); tartrate decarboxylase (EC 4.1.1.73); D-malate dehydrogenase (decarboxylating) (EC 1.1.1.83). Genes: SAMN04487779_1005224 (A0A1G6T172)
  tartrate + NAD(+) = 2-hydroxy-3-oxosuccinate + NADH + H(+) [RHEA:18853]
  (2R,3R)-tartrate + H(+) = (R)-glycerate + CO2 [RHEA:13317]
  (R)-malate + NAD(+) = pyruvate + CO2 + NADH [RHEA:18365]
  (2R,3R)-tartrate + NAD(+) = 2-hydroxy-3-oxosuccinate + NADH + H(+) [RHEA:15209]
  (2R,3S)-tartrate + NAD(+) = 2-hydroxy-3-oxosuccinate + NADH + H(+) [RHEA:16457]

Pathway: tartrate degradation (carbohydrate acid metabolism) in Belnapia rosea.
